Organism: Mus musculus (translated from human by orthology)
Evidence: text mining, prediction, high-throughput screens or automatic expansion of pathway diagrams; not curated as such by hand

Text-mined or predicted regulation:
- Transcription factors without a cited paper, each regulates transcription of [this gene product]: Cebpa, Ctcf, E2f1, E2f4, Foxa1, Gata2, Gata3, Sox2, Stat1, Tal1, Tfap2c, Vdr [PAZAR, DoRothEA confidence D]; Hnf4a [HOCOMOCO, JASPAR, PAZAR, DoRothEA confidence C]; Meis2, Terf2, Znf24 [ReMap, DoRothEA confidence D]; Mitf [ARACNe-GTEx, PAZAR, DoRothEA confidence D]

Target: Akap19
Identifier: Q9CPS8
Protein name: A-kinase anchoring protein 19